Protein export - Veillonella dispar
KEGG pathway vdn03060
Organism: Veillonella dispar (Prokaryotes > Bacteria > other Bacillota > Veillonella)
Genes are placed on KEGG's reference pathway by orthology. The organism may not use every step.
Class: Genetic Information Processing > Folding, sorting and degradation

Genes
  secY (NCTC11831_01592): preprotein translocase subunit SecY [K03076]
  secG (NCTC11831_01628): Preprotein translocase subunit secE [K03073]
  NCTC11831_00887: preprotein translocase subunit SecG [K03075]
  secDF (NCTC11831_01344): preprotein translocase subunit SecD [K03072]
  secF (NCTC11831_01343): preprotein translocase subunit SecF [K03074]
  yajC (NCTC11831_01346): preprotein translocase subunit YajC [K03210]
  yidC (NCTC11831_02017): Oxa1Ec [K03217]
  secA (NCTC11831_01151): preprotein translocase subunit SecA [K03070; EC 7.4.2.8]
  ffh (NCTC11831_01365): Fifty-four homolog [K03106; EC 3.6.5.4]
  ftsY (NCTC11831_01231): Cell division protein FtsY homolog [K03110]
  tatAd (NCTC11831_01553): Sec-independent protein translocase protein TatAd [K03116]
  tatC (NCTC11831_00622): Sec-independent protein translocase protein TatC [K03118]
  sipT (NCTC11831_01387): Signal peptidase I T [K03100; EC 3.4.21.89]
  lspA (NCTC11831_00640): Lipoprotein signal peptidase [K03101; EC 3.4.23.36]
